Organism: Haloarchaeobius iranensis. Proteins placed by automatic annotation (unreviewed entries).

Sub-pathway: UMP from uracil
Step 1 of 1: uracil phosphoribosyltransferase (EC 2.4.2.9). Genes: upp (SAMN05192554_101161, A0A1G9SHT9)
  UMP + diphosphate = 5-phospho-alpha-D-ribose 1-diphosphate + uracil [RHEA:13017]

Sub-pathway: UMP from uridine
Step 1 of 1: uridine/cytidine kinase (EC 2.7.1.48). Genes: udk (SAMN05192554_104180, A0A1G9UKM8)
  uridine + ATP = UMP + ADP + H(+) [RHEA:16825]
  cytidine + ATP = CMP + ADP + H(+) [RHEA:24674]

Pathway: UMP biosynthesis via salvage pathway (pyrimidine metabolism) in Haloarchaeobius iranensis.
